# Benzoate degradation - Sphingorhabdus lacus
KEGG pathway slaa00362
Organism: Sphingorhabdus lacus (Prokaryotes > Bacteria > Alphaproteobacteria > Sphingorhabdus)
The steps and any description are KEGG's general ones. This genome's genes are matched to them by orthology.
Only part of this genome's gene assignments is listed here.
Class: Metabolism > Xenobiotics biodegradation and metabolism

## Reactions
Cyclohexane-1-carboxylate => trans-4-Hydroxycyclohexanecarboxylate. Cyclohexane-1-carboxylate + 2 Reduced ferredoxin + Oxygen + 2 H+ <=> trans-4-Hydroxycyclohexanecarboxylate + 2 Oxidized ferredoxin + H2O (R13327, EC 1.14.15.40). Catalysed by 3-phenylpropionate/trans-cinnamate dioxygenase ferredoxin reductase component: EUU25_07360, EUU25_08405.
2-Hydroxymuconate semialdehyde => 2-Hydroxymuconate. 2-Hydroxymuconate semialdehyde + NAD+ + H2O <=> 2-Hydroxymuconate + NADH + H+ (R02762, EC 1.2.1.85). Catalysed by aminomuconate-semialdehyde/2-hydroxymuconate-6-semialdehyde dehydrogenase: EUU25_08790.
Benzene-1,2,4-triol => 3-Hydroxy-cis,cis-muconate. Benzene-1,2,4-triol + Oxygen <=> 3-Hydroxy-cis,cis-muconate (R04061, EC 1.13.11.37). Catalysed by hydroxyquinol 1,2-dioxygenase: EUU25_00720.
2-Maleylacetate => 3-Oxoadipate. 3-Oxoadipate + NAD+ <=> 2-Maleylacetate + NADH + H+ (R02988, EC 1.3.1.32). Catalysed by maleylacetate reductase: EUU25_00715.
3-Oxoadipate => 3-Oxoadipyl-CoA. Succinyl-CoA + 3-Oxoadipate <=> Succinate + 3-Oxoadipyl-CoA (R02990, EC 2.8.3.6). Catalysed by 3-oxoadipate CoA-transferase, alpha subunit: EUU25_00535; 3-oxoadipate CoA-transferase, beta subunit: EUU25_00540.
3-Oxoadipyl-CoA => Succinyl-CoA + Acetyl-CoA. Succinyl-CoA + Acetyl-CoA <=> CoA + 3-Oxoadipyl-CoA (R00829, EC 2.3.1.16, 2.3.1.174). Catalysed by acetyl-CoA acyltransferase: EUU25_08570, EUU25_11515, EUU25_14950; 3-oxoadipyl-CoA thiolase: pcaF (EUU25_00545).
2-Maleylacetate => 3-Oxoadipate. 3-Oxoadipate + NADP+ <=> 2-Maleylacetate + NADPH + H+ (R02989, EC 1.3.1.32). Catalysed by maleylacetate reductase: EUU25_00715.
2-Carboxy-2,5-dihydro-5-oxofuran-2-acetate <=> 2-Oxo-2,3-dihydrofuran-5-acetate. 2-Carboxy-2,5-dihydro-5-oxofuran-2-acetate <=> 2-Oxo-2,3-dihydrofuran-5-acetate + CO2 (R03470, EC 4.1.1.44). Catalysed by 4-carboxymuconolactone decarboxylase: EUU25_00575.
Pimeloyl-CoA => 6-Carboxyhex-2-enoyl-CoA. Pimeloyl-CoA + NAD+ <=> 6-Carboxyhex-2-enoyl-CoA + NADH + H+ (R05311, EC 1.3.1.62). Catalysed by pimeloyl-CoA dehydrogenase large subunit: EUU25_09615; pimeloyl-CoA dehydrogenase small subunit: EUU25_09620.
3-Hydroxypimeloyl-CoA => 3-Oxopimeloyl-CoA. 3-Hydroxypimeloyl-CoA + NAD+ <=> 3-Oxopimeloyl-CoA + NADH + H+ (R05305, EC 1.1.1.35). Catalysed by 3-hydroxyacyl-CoA dehydrogenase / enoyl-CoA hydratase / 3-hydroxybutyryl-CoA epimerase: EUU25_02525; 3-hydroxyacyl-CoA dehydrogenase: EUU25_08520, EUU25_14090.
3-Oxopimeloyl-CoA => Glutaryl-CoA. 3-Oxopimeloyl-CoA + CoA <=> Glutaryl-CoA + Acetyl-CoA (R05586, EC 2.3.1.16). Catalysed by acetyl-CoA acyltransferase: EUU25_08570, EUU25_11515, EUU25_14950.
Glutaryl-CoA => Crotonoyl-CoA. Glutaryl-CoA + Electron-transferring flavoprotein <=> Crotonoyl-CoA + Reduced electron-transferring flavoprotein + CO2 (R02488, EC 1.3.8.6). Catalysed by glutaryl-CoA dehydrogenase: EUU25_16100.
Crotonoyl-CoA => (S)-3-Hydroxybutanoyl-CoA. (S)-3-Hydroxybutanoyl-CoA <=> Crotonoyl-CoA + H2O (R03026, EC 4.2.1.17). Catalysed by enoyl-CoA hydratase: EUU25_01235; 3-hydroxyacyl-CoA dehydrogenase / enoyl-CoA hydratase / 3-hydroxybutyryl-CoA epimerase: EUU25_02525.
(S)-3-Hydroxybutanoyl-CoA => Acetoacetyl-CoA. (S)-3-Hydroxybutanoyl-CoA + NADP+ <=> Acetoacetyl-CoA + NADPH + H+ (R01976, EC 1.1.1.157). Catalysed by 3-hydroxybutyryl-CoA dehydrogenase: EUU25_11950.
Acetoacetyl-CoA => Acetyl-CoA. 2 Acetyl-CoA <=> CoA + Acetoacetyl-CoA (R00238, EC 2.3.1.16, 2.3.1.9). Catalysed by acetyl-CoA C-acetyltransferase: EUU25_02520, EUU25_06495, EUU25_08400, EUU25_08570, EUU25_11490, EUU25_11515, EUU25_14950, EUU25_15710.
